# Predicted complex AIFM1-AK2-CAMTA1-CHCHD4 and others
Organism: Homo sapiens
Complex Portal accession: CPX-20835

Components:
SSNA1 (Microtubule nucleation factor SSNA1, UniProt O43805)
AIFM1 (Apoptosis-inducing factor 1, mitochondrial, UniProt O95831)
TXN (Thioredoxin, UniProt P10599)
AK2 (Adenylate kinase 2, mitochondrial, UniProt P54819)
GFER (FAD-linked sulfhydryl oxidase ALR, UniProt P55789)
CHCHD4 (Mitochondrial intermembrane space import and assembly protein 40, UniProt Q8N4Q1)
CAMTA1 (Calmodulin-binding transcription activator 1, UniProt Q9Y6Y1)

hu.MAP: huMAP3_07303.1
Evidence: machine learning method evidence used in automatic assertion (ECO:0008004)